Organism: Oryza sativa Kitaake
Source: MapMan bin assignment (PLAZA 5.0)

Genes assigned to this bin (1):
- OsKitaake03g263700

MapMan bin: Cytoskeleton organisation > actin and tubulin folding > Prefoldin co-chaperone complex > component PFD4
Identifier: 20.3.2.4
Parent bin: Cytoskeleton organisation > actin and tubulin folding > Prefoldin co-chaperone complex
